Pathway: alpha-Linolenic acid metabolism - Maioricimonas rarisocia
KEGG pathway mri00592
Organism: Maioricimonas rarisocia (Prokaryotes > Bacteria > Planctomycetota > Maioricimonas)
Derived from the reference map by orthology, which does not show that the pathway is active here.
Class: Metabolism > Lipid metabolism

## Reactions
  3-Oxo-OPC8-CoA => OPC6-CoA. OPC6-CoA + Acetyl-CoA <=> CoA + 3-Oxo-OPC8-CoA (R07891, EC 2.3.1.16). Catalysed by acetyl-CoA acyltransferase: fadA (Mal4_38580).
  3-Oxo-OPC6-CoA => OPC4-CoA. OPC4-CoA + Acetyl-CoA <=> CoA + 3-Oxo-OPC6-CoA (R07895, EC 2.3.1.16). Catalysed by acetyl-CoA acyltransferase: fadA.
  3-Oxo-OPC4-CoA => (+)-7-Isojasmonic acid CoA. (+)-7-Isojasmonic acid CoA + Acetyl-CoA <=> CoA + 3-Oxo-OPC4-CoA (R07899, EC 2.3.1.16). Catalysed by acetyl-CoA acyltransferase: fadA.
